# Cell cycle organisation > mitosis and meiosis > chromosome segregation > centromere assembly and maintenance > centromere maintenance factor (GIP)

Organism: Hordeum vulgare
Source: MapMan bin assignment (PLAZA 5.0)

Genes assigned to this bin (1):
- Horvu_MOREX_5H01G682800

Identifier: 13.3.2.2.2
Parent bin: Cell cycle organisation > mitosis and meiosis > chromosome segregation > centromere assembly and maintenance
